Slc12a4
Organism: Mus musculus (translated from human by orthology)
Evidence: text mining, prediction, high-throughput screens or automatic expansion of pathway diagrams; not curated as such by hand
Identifier: Q9JIS8
Protein name: Solute carrier family 12 member 4

Text-mined or predicted regulation:
Transcription factors without a cited paper, each regulates transcription of Slc12a4: Arid2, Hmgn3, Mynn [ReMap, DoRothEA confidence D]; Ctcf, E2f1, E2f4, Egr1, Esr1, Hnf4a, Sox2, Stat1, Znf263 [PAZAR, DoRothEA confidence D]; Srebf1 [JASPAR, ReMap, DoRothEA confidence C]; Tfap2c [HOCOMOCO, PAZAR, DoRothEA confidence C]; Tp53 [PAZAR, ReMap, DoRothEA confidence B]; Zbtb7a [ENCODE-proximal]